MapMan bin: Cell wall organisation > hemicellulose > arabinogalactan > modification
Species: Lotus japonicus
Database: MapMan bin assignment (PLAZA 5.0)
Identifier: 21.2.5.2
Parent bin: Cell wall organisation > hemicellulose > arabinogalactan
Child terms with annotated genes: Cell wall organisation > hemicellulose > arabinogalactan > modification > beta-1,3-galactosidase (GH43) (2)

Cell wall organisation > hemicellulose > arabinogalactan > modification > beta-1,3-galactosidase (GH43) (2):
Lj2g0017752 Lj4g0026628
